A KEGG organism pathway
Organism: Bacillus paramobilis (Prokaryotes > Bacteria > Bacilli > Bacillus)
Projected from a reference pathway through KEGG orthologs, so not all of it need apply to this organism.
Only part of this genome's gene assignments is listed here.

[Interactions and regulation (reference wiring, genes placed by orthology)]
- ptsP activates ptsH by phosphorylation.
- ptsH activates nagE, treP, the complex of AABL52_22990 [celB] + AABL52_15125 [celA] and ptsG by phosphorylation.
- ptsG is linked to D-Glucose 6-phosphate (relation type not given).
- nagE is linked to N-Acetyl-D-glucosamine 6-phosphate (relation type not given).
- treP is linked to alpha,alpha'-Trehalose 6-phosphate (relation type not given).
- The complex of AABL52_22990 [celB] + AABL52_15125 [celA] is linked to N,N'-Diacetylchitobiose 6'-phosphate/6-Phospho-beta-D-glucosyl-(1,4)-D-glucose (relation type not given).
- pfkB is linked to beta-D-Fructose 1,6-bisphosphate (relation type not given).
- N-Acetyl-D-glucosamine is linked to nagE (relation type not given).
- D-Glucose/D-Glucoside is linked to ptsG (relation type not given).
- alpha,alpha-Trehalose is linked to treP (relation type not given).
- Cellobiose/Chitobiose is linked to the complex of AABL52_22990 [celB] + AABL52_15125 [celA] (relation type not given).

[Genes]
- pfkB (AABL52_08950): 1-phosphofructokinase [K00882; EC 2.7.1.56]
- AABL52_15125: PTS sugar transporter subunit IIB [K02760; EC 2.7.1.196, 2.7.1.205]
- AABL52_22990: PTS sugar transporter subunit IIC [K02761]
- ptsH (AABL52_07210): phosphocarrier protein HPr [K02784]
- nagE (AABL52_24600): N-acetylglucosamine PTS system EIICBA or EIICB component [K02804; EC 2.7.1.193]
- treP (AABL52_23895): trehalose PTS system EIIBC or EIIBCA component [K02819; EC 2.7.1.201]
- ptsP (AABL52_07215): phosphoenolpyruvate-protein phosphotransferase (PTS system enzyme I) [K08483; EC 2.7.3.9]
- ptsG (AABL52_07205): glucose PTS system EIICBA or EIICB component [K20118; EC 2.7.1.199]

The pathway described above: Phosphotransferase system (PTS) - Bacillus paramobilis
KEGG pathway bpam02060
Class: Environmental Information Processing > Membrane transport

The phosphoenolpyruvate (PEP)-dependent phosphotransferase system (PTS) is a major mechanism used by bacteria for uptake of carbohydrates, particularly hexoses, hexitols, and disaccharides, where the source of energy is from PEP. The PTS consists of two general components, enzyme I (EI) and histidine phosphocarrier protein (HPr), and of membrane-bound sugar specific permeases (enzymes II). Each enzyme II (EII) complex consists of one or two hydrophobic integral membrane domains (domains C and D) and two hydrophilic domains (domains A and B). EII complexes may exist as distinct proteins or as a single multidomain protein. The PTS catalyzes the uptake of carbohydrates and their conversion into their respective phosphoesters during transport. There are four successive phosphoryl transfers in the PTS. Initial autophosphorylation of EI, using PEP as a substrate, is followed by transfer of the phosphoryl group from EI to HPr. EIIA catalyzes the self-phosphoryl transfer from HPr after which the phosphoryl group is transferred to histidine or cysteine residues of EIIB. The sugar is transported through the membrane-bound EIIC and is phosphorylated by the appropriate sugar-specific EIIB.
